# Butanoate metabolism - Mycobacteroides stephanolepidis
KEGG pathway mste00650
Organism: Mycobacteroides stephanolepidis (Prokaryotes > Bacteria > Actinomycetota > Mycobacteroides)
Projected from a reference pathway through KEGG orthologs, so not all of it need apply to this organism.
Class: Metabolism > Carbohydrate metabolism

[GABA (gamma-Aminobutyrate) shunt (module M00027, complete in this genome)]
Step 1: L-Glutamate => 4-Aminobutanoate. L-Glutamate <=> 4-Aminobutanoate + CO2 (R00261, EC 4.1.1.15). Catalysed by glutamate decarboxylase: MSTE_03886.
Step 2: 4-Aminobutanoate <=> Succinate semialdehyde. 4-Aminobutanoate + 2-Oxoglutarate <=> Succinate semialdehyde + L-Glutamate (R01648, EC 2.6.1.19). Catalysed by 4-aminobutyrate aminotransferase: MSTE_04586; 4-aminobutyrate aminotransferase / (S)-3-amino-2-methylpropionate transaminase / 5-aminovalerate transaminase: MSTE_04382.
Step 3: Succinate semialdehyde => Succinate. Succinate semialdehyde + NAD+ + H2O <=> Succinate + NADH + H+ (R00713, EC 1.2.1.16). Catalysed by succinate-semialdehyde dehydrogenase / glutarate-semialdehyde dehydrogenase: gabD2 (MSTE_00859), MSTE_04383, MSTE_04587. Alternatively: Succinate semialdehyde + NADP+ + H2O <=> Succinate + NADPH + H+ (R00714, EC 1.2.1.16, 1.2.1.79). Catalysed by succinate-semialdehyde dehydrogenase / glutarate-semialdehyde dehydrogenase: gabD2, MSTE_04383, MSTE_04587.

[Further reactions]
- Acetyl-CoA <=> Acetoacetyl-CoA. 2 Acetyl-CoA <=> CoA + Acetoacetyl-CoA (R00238, EC 2.3.1.9). Catalysed by acetyl-CoA C-acetyltransferase: MSTE_00768, MSTE_00782, MSTE_01160, MSTE_01439, MSTE_03168, MSTE_03976, MSTE_04344, MSTE_04618.
- (S)-3-Hydroxy-3-methylglutaryl-CoA => Acetoacetate + Acetyl-CoA. (S)-3-Hydroxy-3-methylglutaryl-CoA <=> Acetyl-CoA + Acetoacetate (R01360, EC 4.1.3.4). Catalysed by hydroxymethylglutaryl-CoA lyase: MSTE_04814.
- Acetoacetate => Acetoacetyl-CoA. ATP + Acetoacetate + CoA <=> AMP + Diphosphate + Acetoacetyl-CoA (R01357, EC 6.2.1.16). Catalysed by acetoacetyl-CoA synthetase: MSTE_04548.
- Succinate <=> Fumarate. Quinone + Succinate <=> Hydroquinone + Fumarate (R02164, EC 1.3.5.1). Catalysed by succinate dehydrogenase flavoprotein subunit: sdhA (MSTE_03825), MSTE_04591; succinate dehydrogenase iron-sulfur subunit: MSTE_03826, MSTE_04592; succinate dehydrogenase cytochrome b subunit: MSTE_03823; succinate dehydrogenase membrane anchor subunit: MSTE_03824.
- (R)-Malate <=> Pyruvate. (R)-Malate + NAD+ <=> Pyruvate + CO2 + NADH + H+ (R00215, EC 1.1.1.83). Catalysed by tartrate dehydrogenase/decarboxylase / D-malate dehydrogenase: MSTE_04588.
- Pyruvate => (S)-2-Acetolactate. (S)-2-Acetolactate + CO2 <=> 2 Pyruvate (R00226, EC 2.2.1.6). Catalysed by acetolactate synthase I/II/III large subunit: MSTE_02104, MSTE_03291; acetolactate synthase I/III small subunit: MSTE_03290.
- Pyruvate => Acetyl-CoA. 2 Reduced ferredoxin + Acetyl-CoA + CO2 + 2 H+ <=> 2 Oxidized ferredoxin + Pyruvate + CoA (R01196, EC 1.2.7.11). Catalysed by 2-oxoglutarate/2-oxoacid ferredoxin oxidoreductase subunit alpha: MSTE_01593; 2-oxoglutarate/2-oxoacid ferredoxin oxidoreductase subunit beta: MSTE_01594.
- Butanal => Butanoyl-CoA. Butanal + CoA + NAD+ <=> Butanoyl-CoA + NADH + H+ (R01172, EC 1.2.1.10). Catalysed by acetaldehyde dehydrogenase: MSTE_00584.
- Crotonoyl-CoA <=> (S)-3-Hydroxybutanoyl-CoA. (S)-3-Hydroxybutanoyl-CoA <=> Crotonoyl-CoA + H2O (R03026, EC 4.2.1.17). Catalysed by enoyl-CoA hydratase: MSTE_01153, MSTE_02678, MSTE_03362; 3-hydroxyacyl-CoA dehydrogenase / enoyl-CoA hydratase / 3-hydroxybutyryl-CoA epimerase: MSTE_00783.
- (S)-3-Hydroxybutanoyl-CoA <=> Acetoacetyl-CoA. (S)-3-Hydroxybutanoyl-CoA + NAD+ <=> Acetoacetyl-CoA + NADH + H+ (R01975, EC 1.1.1.35). Catalysed by 3-hydroxyacyl-CoA dehydrogenase / enoyl-CoA hydratase / 3-hydroxybutyryl-CoA epimerase: MSTE_00783.
- (S)-3-Hydroxybutanoyl-CoA <=> Acetoacetyl-CoA. (S)-3-Hydroxybutanoyl-CoA + NADP+ <=> Acetoacetyl-CoA + NADPH + H+ (R01976, EC 1.1.1.157). Catalysed by 3-hydroxybutyryl-CoA dehydrogenase: MSTE_00720, MSTE_04271.
- (S)-3-Hydroxybutanoyl-CoA <=> (R)-3-Hydroxybutanoyl-CoA (R03276, EC 5.1.2.3). Catalysed by 3-hydroxyacyl-CoA dehydrogenase / enoyl-CoA hydratase / 3-hydroxybutyryl-CoA epimerase: MSTE_00783.
- (R)-3-Hydroxybutanoyl-CoA <=> Poly-beta-hydroxybutyrate. n (R)-3-Hydroxybutanoyl-CoA <=> Poly-beta-hydroxybutyrate + n CoA (R04254, EC 2.3.1.304). Catalysed by poly[(R)-3-hydroxyalkanoate] polymerase subunit PhaC: MSTE_02881.
- Maleic acid <=> Fumarate (R01087, EC 5.2.1.1). Catalysed by maleate isomerase: MSTE_04581.

[Modules complete in this genome]
- GABA (gamma-Aminobutyrate) shunt (M00027)
